Organism: Zea mays
Source: MapMan bin assignment (PLAZA 5.0)

Synthetase (1):
LOC541944

Bifunctional dehydrogenase and cyclohydrolase (3):
- LOC542656 (bifunctional protein FolD 4, chloroplastic)
- LOC100216752 (uncharacterized LOC100216752)
- LOC100272563 (uncharacterized LOC100272563)

Synthetase (1):
LOC100192785

Reductase (4):
LOC103627952, LOC541794, Zm00001eb440700, Zm00001eb440710

Cycloligase (1):
LOC103647771

MapMan bin: Coenzyme metabolism > tetrahydrofolate metabolism > tetrahydrofolate (THF) interconversions
Identifier: 7.5.7
Parent bin: Coenzyme metabolism > tetrahydrofolate metabolism
Child terms with annotated genes: Coenzyme metabolism > tetrahydrofolate metabolism > tetrahydrofolate (THF) interconversions > 10-formyl-THF synthetase (1); Coenzyme metabolism > tetrahydrofolate metabolism > tetrahydrofolate (THF) interconversions > bifunctional 5,10-methylene-THF dehydrogenase and 5,10-methenyl-THF cyclohydrolase (3); Coenzyme metabolism > tetrahydrofolate metabolism > tetrahydrofolate (THF) interconversions > 5,10-methenyl-THF synthetase (1); Coenzyme metabolism > tetrahydrofolate metabolism > tetrahydrofolate (THF) interconversions > 5,10-methylene-THF reductase (4); Coenzyme metabolism > tetrahydrofolate metabolism > tetrahydrofolate (THF) interconversions > 5-formyl-THF cycloligase (1)
